Starch biosynthesis

Organism: Marchantia polymorpha
Source: Plant Reactome R-MPO-1119477; GO: starch biosynthetic process (GO:0019252)

Inferred computationally, by protein orthology, from the curated rice pathway; names of forms and residue numbers follow that pathway's proteins.

Parent pathway: Carbohydrate metabolism; Regulatory network of nutrient accumulation; Root gravitropism

Steps, following the curated links (steps without a link are placed after those that make their inputs):

Step 1: Glucose-6-phosphate isomerase
Reaction: Fru(6)P → G6P
Location: cytosol
Where:
  Fru(6)P = beta-D-fructofuranose 6-phosphate(2-)
  G6P = alpha-D-glucose 6-phosphate(2-)

Step 2: Glucose-6-phosphate/phosphate transport
Reaction: G6P [cytosol] → G6P [amyloplast]
Catalyst: Mp1g12880 [amyloplast], glucose-6-phosphate transmembrane transporter activity

Step 3: Phosphoglucomutase
Reaction: G6P → G1P
Location: cytosol
Catalyst: phosphoglucomutase, phosphoglucomutase activity (EC 5.4.2.2)
Where:
  G1P = alpha-D-glucose 1-phosphate(2-)
  phosphoglucomutase = any of Mp5g10560, PGM1
Follows, from another pathway: UTP--glucose-1-phosphate uridylyltransferase (in Galactose degradation II)
Leads to: step 4, step 6
Leads on, in another pathway, to: UTP--glucose-1-phosphate uridylyltransferase (in Galactose degradation II); alpha-D-glucose 6-phosphate <=> fructose-6-phosphate [cytosol] (in Cytosolic glycolysis); UTP--glucose-1-phosphate uridylyltransferase (in Sucrose biosynthesis)

Step 4: ADP-glucose pyrophosphorylase (AGPase)
Reaction: G1P + H+ + ATP → ADP-D-glucose + PPi
Location: cytosol
Catalyst: AGPase-cytosolic, glucose-1-phosphate adenylyltransferase activity (EC 2.7.7.27)
Where:
  ADP-D-glucose = ADP alpha-D-glucoside
  AGPase-cytosolic = complex of 2 Mp4g20740, 2 Mp1g15530

Step 5: Transport of ADP-glucose
Reaction: ADP-D-glucose [cytosol] → ADP-alpha-D-glucose [amyloplast]
Where:
  ADP-alpha-D-glucose = ADP alpha-D-glucoside

Step 6: Glucose-1-phosphate adenylyltransferase (amyloplast)
Reaction: G1P + ATP + H+ → PPi + ADP-alpha-D-glucose
Location: amyloplast
Catalyst: AGPase-amyloplast-located, glucose-1-phosphate adenylyltransferase activity (EC 2.7.7.27)
Where:
  AGPase-amyloplast-located = complex of 2 Mp1g15530, 2 AGPL
  AGPL = any of Mp4g10120, Mp4g20740

Step 7: Starch synthase (amyloplast)
Reaction: ADP-alpha-D-glucose + (1,4-alpha-glycosyl)n → (1,4-alpha-glycosyl)n + ADP + H+
Location: amyloplast
Catalyst: soluble Starch Synthase (SSs), alpha-1,4-glucan glucosyltransferase (ADP-glucose donor) activity (EC 2.4.1.21)
Where:
  (1,4-alpha-glycosyl)n = (1->4)-alpha-D-glucan
  soluble Starch Synthase (SSs) = any of Mp2g20000, Mp4g16940, Mp1g14910, Mp3g25350, soluble Starch Synthase (SSIIIA/SSIII-2) (Mp2g20000), soluble Starch Synthase (SSII-3/SSIIa) (Mp4g16940), soluble Starch Synthase (SSII-2/SSIIb) (Mp4g16940)
Leads to: step 8

Step 8: Amylopectin formation is catalyzed by the starch branching enzyme (SBE), starch de-branching (DBE) enzymes/Isoamylase (ISA), and pullulanase.
Reaction: (1,4-alpha-glycosyl)n → amylopectin
Location: amyloplast
Catalyst: SBE and DBE enzymes, 1,4-alpha-glucan branching enzyme activity (EC 2.4.1.18)
Where:
  SBE and DBE enzymes = any of Mp3g21170, SBE1 (Mp7g15230), ISA2 (Mp3g09040), ISA3 (Mp3g08480), Mp1g06190

Step 9: Amylose biosynthesis by Granule-Bound Starch Synthase (GBSS)
Reaction: ADP-alpha-D-glucose + (1,4-alpha-glycosyl)n → amylose + ADP + H+
Location: amyloplast
Catalyst: granule-bound Starch Synthase (GBSS), alpha-1,4-glucan glucosyltransferase (ADP-glucose donor) activity (EC 2.4.1.21)
Where:
  granule-bound Starch Synthase (GBSS) = any of granule-bound starch synthase 1 (GBSSI, or Waxy) (Mp1g23640), Mp1g23640

Step 10: Phosphoglucomutase (plastid stroma)
Reaction: G6P → G1P
Location: amyloplast
Catalyst: Mp4g11210, phosphoglucomutase activity (EC 5.4.2.2)
Follows, from another pathway: UTP--glucose-1-phosphate uridylyltransferase (in Galactose degradation II)

Step 11: Transport of ADP from amyloplast to cytosol
Reaction: ADP [amyloplast] → ADP [cytosol]
Catalyst: Mp1g25870 [amyloplast], purine nucleotide-sugar transmembrane transporter activity

Participating genes (18): Mp1g06190, Mp1g12880, Mp1g14910, Mp1g15530, Mp1g23640, Mp1g25870, Mp2g20000, Mp3g08480, Mp3g09040, Mp3g21170, Mp3g25350, Mp4g10120, Mp4g11210, Mp4g16940, Mp4g20740, Mp5g10560, Mp7g15230, PGM1